MapMan bin: Phytohormone action > signalling peptides > CRP (cysteine-rich-peptide) category > STIG1-peptide activity
Species: Anthoceros agrestis
Database: MapMan bin assignment (PLAZA 5.0)
Identifier: 11.10.2.2
Parent bin: Phytohormone action > signalling peptides > CRP (cysteine-rich-peptide) category
Child terms with annotated genes: Phytohormone action > signalling peptides > CRP (cysteine-rich-peptide) category > STIG1-peptide activity > STIG1/GRI-precursor polypeptide (10)

Phytohormone action > signalling peptides > CRP (cysteine-rich-peptide) category > STIG1-peptide activity > STIG1/GRI-precursor polypeptide (10):
- AagrBONN_evm.TU.Sc2ySwM_117.249
- AagrBONN_evm.TU.Sc2ySwM_228.2810
- AagrBONN_evm.TU.Sc2ySwM_228.2813
- AagrBONN_evm.TU.Sc2ySwM_228.5019
- AagrBONN_evm.TU.Sc2ySwM_344.426
- AagrBONN_evm.TU.Sc2ySwM_344.610
- AagrBONN_evm.TU.Sc2ySwM_344.626
- AagrBONN_evm.TU.Sc2ySwM_368.1750
- AagrBONN_evm.TU.Sc2ySwM_368.1751
- AagrBONN_evm.TU.Sc2ySwM_368.917
